Fatty acid biosynthesis in unclassified Oscillibacter (metagenomic species pangenome msp_0791)
Subsystem of Gut microbiome atlas model msp_0791, a genome-scale metabolic model of unclassified Oscillibacter (metagenomic species pangenome msp_0791). It holds 19 reactions.
The model file names no subsystems; reactions are grouped by the subsystem or pathway that their identifiers have in BiGG, VMH, KEGG or MetaCyc, so a group may be only a fragment of its pathway.

reaction | equation | compartment | EC | gene rule | PMID
Acetyl-CoA:carbon-dioxide ligase (ADP-forming) | ATP + Acetyl-CoA + H2CO3 ⇌ ADP + Phosphate + H+ + Malonyl-CoA | cytosol | 6.4.1.2 | - | -
(3R)-3-Hydroxybutanoyl-[acyl-carrier protein]:NADP+ oxidoreductase | NADP + (R)-3-Hydroxybutanoyl-[acyl-carrier protein] ⇌ NADPH + H+ + Acetoacetyl-ACP | cytosol | 1.1.1.100, 2.3.1.85, 2.3.1.86 | - | -
Octanoyl-[acyl-carrier protein]:malonyl-[acyl-carrier-protein] | H+ + Octanoyl-ACP + Malonyl-acyl-carrierprotein- → CO2 + 3-oxodecanoyl-acp + ACP | cytosol | 2.3.1.41, 2.3.1.85, 2.3.1.86, 2.3.1.179, 2.3.1.180 | - | -
(3R)-3-Hydroxydecanoyl-[acyl-carrier-protein]:NADP+ oxidoreductase | NADPH + H+ + 3-oxodecanoyl-acp → NADP + (R)-3-Hydroxydecanoyl-[acyl-carrier protein] | cytosol | 1.1.1.100, 2.3.1.85, 2.3.1.86 | - | -
Tetradecanoyl-[acyl-carrier protein]:malonyl-[acyl-carrier-protein] | H+ + Myristoyl-ACP + Malonyl-acyl-carrierprotein- → CO2 + 3-oxohexadecanoyl-acp + ACP | cytosol | 2.3.1.41, 2.3.1.85, 2.3.1.86, 2.3.1.179, 2.3.1.180 | - | -
(3R)-3-Hydroxypalmitoyl-[acyl-carrier-protein]:NADP+ oxidoreductase | NADPH + H+ + 3-oxohexadecanoyl-acp → NADP + R-3-hydroxypalmitoyl-acyl-carrierprotein- | cytosol | 1.1.1.100, 2.3.1.85, 2.3.1.86 | - | -
dodecanoyl-[acyl-carrier-protein]:malonyl-[acyl-carrier-protein] | H+ + Dodecanoyl-ACP + Malonyl-acyl-carrierprotein- → CO2 + 3-oxotetradecanoyl-acp + ACP | cytosol | 2.3.1.41, 2.3.1.85, 2.3.1.86, 2.3.1.179, 2.3.1.180 | - | -
(3R)-3-Hydroxytetradecanoyl-[acyl-carrier-protein]:NADP+ | NADPH + H+ + 3-oxotetradecanoyl-acp → NADP + HMA | cytosol | 1.1.1.100, 2.3.1.85, 2.3.1.86 | - | -
butyryl-[acyl-carrier protein]:malonyl-[acyl-carrier-protein] | H+ + Butyryl-ACP + Malonyl-acyl-carrierprotein- → CO2 + 3-Oxohexanoyl-[acp] + ACP | cytosol | 2.3.1.41, 2.3.1.85, 2.3.1.86, 2.3.1.179, 2.3.1.180 | - | -
(3R)-3-Hydroxyhexanoyl-[acyl-carrier-protein]:NADP+ oxidoreductase | NADPH + H+ + 3-Oxohexanoyl-[acp] → NADP + D-3-Hydroxyhexanoyl-[acp] | cytosol | 1.1.1.100, 2.3.1.85, 2.3.1.86 | - | -
Acyl-[acyl-carrier-protein]:malonyl-[acyl-carrier-protein] | H+ + Malonyl-acyl-carrierprotein- + Acetyl-ACP → CO2 + Acetoacetyl-ACP + ACP | cytosol | 2.3.1.41, 2.3.1.85, 2.3.1.86, 2.3.1.179, 2.3.1.180 | - | -
Decanoyl-[acyl-carrier protein]:malonyl-[acyl-carrier-protein] | H+ + Decanoyl-ACP + Malonyl-acyl-carrierprotein- → CO2 + 3-oxododecanoyl-acp + ACP | cytosol | 2.3.1.41, 2.3.1.85, 2.3.1.86, 2.3.1.179, 2.3.1.180 | - | -
(3R)-3-Hydroxydodecanoyl-[acyl-carrier-protein]:NADP+ oxidoreductase | NADPH + H+ + 3-oxododecanoyl-acp → NADP + D-3-Hydroxydodecanoyl-[acp] | cytosol | 1.1.1.100, 2.3.1.85, 2.3.1.86 | - | -
hexanoyl-[acyl-carrier protein]:malonyl-[acyl-carrier-protein] | H+ + Hexanoyl-ACP + Malonyl-acyl-carrierprotein- → CO2 + 3-oxooctanoyl-acp + ACP | cytosol | 2.3.1.41, 2.3.1.85, 2.3.1.86, 2.3.1.179, 2.3.1.180 | - | -
(3R)-3-Hydroxyoctanoyl-[acyl-carrier-protein]:NADP+ oxidoreductase | NADPH + H+ + 3-oxooctanoyl-acp → NADP + (R)-3-Hydroxyoctanoyl-[acyl-carrier protein] | cytosol | 1.1.1.100, 2.3.1.85, 2.3.1.86 | - | -
Dodecanoyl-[acyl-carrier-protein] hydrolase | H2O + Dodecanoyl-ACP → H+ + ddca + ACP | cytosol | 3.1.2.21, 3.1.2.14 | - | -
3oxoacyl-acp reductase (c18:0) | NADPH + H+ + 3-Oxostearoyl-[acp] → NADP + 3-Hydroxystearoyl-[acp] | cytosol | 1.1.1.100 | - | -
fatty-acyl-ACP hydrolase | H2O + Decanoyl-ACP → H+ + Decanoate + ACP | cytosol | 3.1.2.14, 3.1.2.- | - | -
fatty-acyl-ACP hydrolase | H2O + Octanoyl-ACP → H+ + octanoate + ACP | cytosol | 3.1.2.14, 3.1.2.- | - | -